Clusters of the STRING functional association network
Organism: Peribacillus simplex

Mixed, incl. Peptidyl-serine acetylation, and Siderophore metabolic process: AMM91455.1, AMM91471.1, AMM91673.1, AMM91675.1, AMM91676.1, AMM92666.1, AMM93250.1, AMM93324.1, AMM95522.1, AMM93343.1, AMM93436.1, yrpB, AMM93438.1, AMM93754.1, AMM94154.1, AMM94526.1, AMM94527.1, AMM95653.1, AMM94675.1, AMM94676.1, AMM94677.1, AMM94678.1, AMM94725.1, AMM94726.1, AMM95123.1, AMM95244.1, AMM95246.1, AMM95274.1, iucD, AMM95718.1, AMM95276.1, AMM95719.1, AMM95277.1
Mixed, incl. Peptidyl-serine acetylation, and Siderophore metabolic process: AMM91455.1, AMM91471.1, AMM92666.1, AMM93324.1, AMM95522.1, AMM93343.1, AMM93436.1, yrpB, AMM93438.1, AMM93754.1, AMM94154.1, AMM95653.1, AMM94675.1, AMM94676.1, AMM94677.1, AMM94678.1, AMM94725.1, AMM94726.1, AMM95244.1, AMM95246.1, AMM95274.1, iucD, AMM95718.1, AMM95276.1, AMM95719.1, AMM95277.1
Acetyltransferase (GNAT) domain, and Siderophore metabolic process: AMM91455.1, AMM91471.1, AMM92666.1, AMM93324.1, AMM95522.1, AMM93343.1, AMM93436.1, yrpB, AMM93438.1, AMM93754.1, AMM94154.1, AMM95653.1, AMM95244.1, AMM95246.1, AMM95274.1, iucD, AMM95718.1, AMM95276.1, AMM95719.1, AMM95277.1
Acetyltransferase (GNAT) domain, and Siderophore metabolic process: AMM91455.1, AMM92666.1, AMM93324.1, AMM95522.1, AMM93343.1, AMM93754.1, AMM94154.1, AMM95653.1, AMM95274.1, iucD, AMM95718.1, AMM95276.1, AMM95719.1, AMM95277.1
Acetyltransferase (GNAT) domain: AMM91455.1, AMM92666.1, AMM93324.1, AMM95522.1, AMM95653.1
Siderophore metabolic process, and Beta-eliminating lyase: AMM95274.1, iucD, AMM95718.1, AMM95276.1, AMM95719.1, AMM95277.1
UvrD/REP helicase N-terminal domain, and AAA domain: pcrA, ligA, AMM91516.1, AMM92171.1, AMM93395.1, AMM94508.1
Mixed, incl. Purine nucleobase transmembrane transporter activity, and Carbon-oxygen lyase activity, acting on phosphates: AMM91471.1, AMM93436.1, yrpB, AMM93438.1, AMM95244.1, AMM95246.1
Mixed, incl. Peptidase family S51, and Tetratricopeptide repeats: AMM91673.1, AMM91675.1, AMM91676.1, AMM93250.1, AMM94526.1, AMM94527.1, AMM95123.1
Mixed, incl. Response to toxic substance, and NADPH-dependent FMN reductase: AMM91688.1, AMM91891.1, AMM91906.1, ybaS, AMM91908.1, AMM91909.1, AMM95384.1, AMM91931.1, ribC, AMM92615.1, AMM95449.1, AMM92616.1, AMM92709.1, AMM92786.1, AMM92787.1, AMM92953.1, ssuE, yvbT, AMM93301.1, AMM93365.1, AMM93366.1, AMM93367.1, AMM93368.1, AMM93369.1, AMM93444.1, AMM95603.1, AMM94259.1, AMM94260.1, AMM94393.1, AMM94394.1, AMM94442.1, AMM94443.1, AMM94444.1, AMM94446.1, AMM94447.1, AMM94448.1, AMM95642.1, AMM94744.1, bdbC_2, bdbD_2, nsrR_2, AMM95073.1
Mostly uncharacterized, incl. Thioredoxin, and Methylglyoxal catabolic process: AMM91688.1, AMM92709.1, AMM92787.1, AMM92953.1, AMM93444.1, AMM95603.1, AMM94259.1, AMM94260.1, AMM94393.1, AMM94394.1, AMM94442.1, AMM94443.1, AMM94444.1, AMM94446.1, AMM94447.1, AMM94448.1, AMM94744.1, bdbC_2, bdbD_2, nsrR_2, AMM95073.1
Mixed, incl. Thioredoxin, and Methylglyoxal catabolic process: AMM91688.1, AMM92709.1, AMM92787.1, AMM92953.1, AMM94259.1, AMM94260.1, AMM94393.1, AMM94394.1, AMM94744.1, bdbC_2, bdbD_2, nsrR_2
Mixed, incl. Thioredoxin, and NAD(P)H-binding: AMM94259.1, AMM94260.1, AMM94744.1, bdbC_2, bdbD_2, nsrR_2
Oxidoreductase activity, acting on single donors with incorporation of molecular oxygen, incorporation of two atoms of oxygen, and DoxX-like family: AMM93444.1, AMM94442.1, AMM94443.1, AMM94444.1, AMM95073.1
Mixed, incl. Glyoxalase/Bleomycin resistance protein/Dioxygenase superfamily, and NADPH-dependent FMN reductase: AMM91891.1, AMM91906.1, ybaS, AMM91908.1, AMM91909.1, AMM95384.1, AMM91931.1, ribC, AMM92615.1, AMM95449.1, AMM92616.1, AMM92786.1, ssuE, yvbT, AMM93301.1, AMM93365.1, AMM93366.1, AMM93367.1, AMM93368.1, AMM93369.1, AMM95642.1
Mixed, incl. Glyoxalase/Bleomycin resistance protein/Dioxygenase superfamily, and Luciferase-like monooxygenase: AMM91891.1, AMM91931.1, ribC, AMM92615.1, AMM95449.1, AMM92616.1, AMM92786.1, ssuE, yvbT, AMM93301.1, AMM93365.1, AMM93366.1, AMM93367.1, AMM93368.1, AMM93369.1
Dienelactone hydrolase family, and Glyoxalase/Bleomycin resistance protein/Dioxygenase superfamily: AMM92786.1, AMM93366.1, AMM93367.1, AMM93368.1, AMM93369.1
Luciferase-like monooxygenase, and Alkanesulfonate metabolic process: AMM91891.1, AMM91931.1, ribC, ssuE, yvbT, AMM93301.1
Mixed, incl. DNA catabolic process, and NusB family: AMM93801.1, argR, AMM93803.1, xseB, xseA, nusB, recJ
Mixed, incl. Winged helix-turn-helix transcription repressor, HrcA DNA-binding, and NADPH-dependent FMN reductase: AMM91906.1, ybaS, AMM91908.1, AMM91909.1, AMM95384.1, AMM95642.1
Mostly uncharacterized, incl. Bacterial protein of unknown function (DUF948), and POT family: AMM91442.1, AMM95349.1, AMM95350.1, AMM91636.1, AMM95351.1, AMM91773.1, AMM91799.1, recX, nhaX, AMM95402.1, AMM92147.1, yjbC, AMM92149.1, ydaG, AMM92241.1, AMM92320.1, AMM92321.1, ywjB, AMM93081.1, AMM93082.1, AMM93277.1, AMM93305.1, AMM93375.1, AMM93376.1, AMM93413.1, AMM93573.1, ohrA, ohrR, yqgZ, AMM94096.1, AMM94110.1, AMM94224.1, ltxH, ytxG_2, AMM94227.1, AMM94269.1, AMM94631.1, AMM94784.1, AMM94920.1, AMM95173.1
Mostly uncharacterized, incl. Bacterial protein of unknown function (DUF948), and POT family: AMM91442.1, AMM95349.1, AMM95350.1, AMM91636.1, AMM95351.1, AMM91773.1, AMM91799.1, recX, AMM95402.1, AMM92147.1, yjbC, AMM92149.1, ydaG, ywjB, AMM93081.1, AMM93082.1, AMM93277.1, AMM93305.1, AMM93413.1, AMM93573.1, yqgZ, AMM94096.1, AMM94224.1, ltxH, ytxG_2, AMM94227.1, AMM94269.1, AMM94784.1, AMM94920.1, AMM95173.1
Mixed, incl. Bacterial protein of unknown function (DUF948), and YtxH-like protein: AMM95349.1, AMM95350.1, AMM91636.1, AMM95351.1, AMM95402.1, AMM93081.1, AMM93082.1, yqgZ, AMM94224.1, ltxH, ytxG_2, AMM94227.1, AMM95173.1
Mixed, incl. Bacterial protein of unknown function (DUF948), and YtxH-like protein: AMM93081.1, AMM93082.1, yqgZ, AMM94224.1, ltxH, ytxG_2, AMM94227.1
Mixed, incl. Cell inner membrane, and Calcium ion transport: AMM95349.1, AMM95350.1, AMM91636.1, AMM95351.1, AMM95402.1, AMM95173.1
Mixed, incl. POT family, and Steroid hydroxylase activity: AMM91442.1, AMM91773.1, AMM91799.1, recX, ydaG, ywjB, AMM93305.1, AMM93573.1, AMM94096.1, AMM94269.1, AMM94784.1, AMM94920.1
Mixed, incl. POT family, and Steroid hydroxylase activity: AMM91442.1, AMM91773.1, ywjB, AMM94096.1, AMM94920.1
Mixed, incl. OsmC-like protein, and CorA-like Mg2+ transporter protein: nhaX, AMM92241.1, AMM92320.1, AMM92321.1, AMM93375.1, AMM93376.1, ohrA, ohrR, AMM94110.1, AMM94631.1
OsmC-like protein, and DNA-binding transcription repressor activity: nhaX, AMM92241.1, ohrA, ohrR, AMM94110.1
Mostly uncharacterized, incl. Lactoylglutathione lyase activity, and Thiazole synthase activity: AMM91684.1, AMM91685.1, AMM91695.1, pps, AMM92641.1, AMM92954.1, AMM95485.1, AMM93104.1, AMM93105.1, AMM93160.1, yndB, AMM93162.1, AMM93163.1, AMM93242.1, AMM93263.1, AMM93264.1, AMM93770.1, csgA, AMM94464.1, AMM94465.1, yyaP, AMM94467.1, AMM94468.1, AMM94528.1, AMM95637.1, AMM94628.1, AMM94629.1, AMM94630.1, AMM94756.1
Mixed, incl. Lactoylglutathione lyase activity, and Domain of unknown function (DU1801): AMM91684.1, AMM91685.1, AMM91695.1, pps, AMM92641.1, AMM92954.1, AMM95485.1, AMM93104.1, AMM93105.1, AMM93160.1, yndB, AMM93162.1, AMM93163.1, AMM93242.1, AMM93770.1, AMM94528.1, AMM95637.1, AMM94756.1
Mixed, incl. Lactoylglutathione lyase activity, and Domain of unknown function (DU1801): AMM92954.1, AMM95485.1, AMM93104.1, AMM93105.1, AMM93160.1, yndB, AMM93162.1, AMM93163.1, AMM93242.1, AMM94528.1, AMM95637.1, AMM94756.1
Mixed, incl. Domain of unknown function (DU1801), and Thiazole synthase activity: AMM93104.1, AMM93105.1, AMM93160.1, AMM94528.1, AMM95637.1, AMM94756.1
Activator of Hsp90 ATPase homolog 1-like protein, and Helix_turn_helix, Arsenical Resistance Operon Repressor: AMM92954.1, AMM95485.1, yndB, AMM93162.1, AMM93163.1
Mixed, incl. DoxX-like family, and PEP-utilising enzyme, mobile domain: AMM91684.1, AMM91685.1, AMM91695.1, pps, AMM92641.1
Topoisomerase: gyrB, gyrA, gyrB-2, parC, AMM94922.1
Mixed, incl. RibD C-terminal domain, and Zinc-binding dehydrogenase: csgA, AMM94464.1, AMM94465.1, yyaP, AMM94467.1, AMM94468.1
Mostly uncharacterized, incl. Heavy-metal-associated domain, and Arsenical resistance: cspC_3, AMM91368.1, AMM91369.1, AMM91370.1, AMM91635.1, AMM91681.1, AMM95359.1, AMM91941.1, ydfA, arsC, czcD, AMM92283.1, yhdV, crcB2, AMM92755.1, AMM92756.1, natB, AMM92758.1, AMM92759.1, csoR, copZ, AMM92762.1, ywnE, AMM93360.1, AMM93361.1, AMM94470.1, AMM94471.1, AMM94472.1, AMM94482.1, AMM94483.1
Mixed, incl. Heavy-metal-associated domain, and Arsenical resistance: cspC_3, AMM91368.1, AMM91369.1, AMM91370.1, AMM91635.1, AMM91681.1, AMM95359.1, AMM91941.1, ydfA, arsC, czcD, AMM92755.1, AMM92756.1, natB, AMM92758.1, AMM92759.1, csoR, copZ, AMM92762.1
Mixed, incl. Heavy-metal-associated domain, and Arsenical resistance: cspC_3, AMM91368.1, AMM91369.1, AMM91370.1, AMM91635.1, AMM91681.1, AMM95359.1, AMM91941.1, ydfA, arsC, czcD, csoR, copZ, AMM92762.1
